One subsystem of EMBL GEMs Idiomarina indica CGMCC 1 10824, a genome-scale metabolic model of Idiomarina indica CGMCC 1 10824: 26 reactions and 19 genes.
The model file names no subsystems; reactions are grouped by the subsystem or pathway that their identifiers have in BiGG, VMH, KEGG or MetaCyc, so a group may be only a fragment of its pathway.

reaction | equation | compartment | EC | gene rule | PMID
Arsenate reductase | Arsenate + 2 Reduced glutathione → Arsenite + Oxidized glutathione + H2O | cytosol | 1.20.4.1 | WP_092591225.1 | -
Calcium / sodium antiporter (1:1) | Calcium [cytosol] + Sodium [periplasm] ⇌ Sodium [cytosol] + Calcium [periplasm] | several | - | WP_092592095.1 | -
Chloride transport out via proton antiport (2:1) (periplasm) | H+ [cytosol] + 2 Chloride [periplasm] → 2 Chloride [cytosol] + H+ [periplasm] | several | - | - | -
Copper transport in via permease (no H+) | Cu2+ [periplasm] → Cu2+ [cytosol] | several | - | WP_092592083.1 | -
Iron (II) transport via ABC system (periplasm) | ATP [cytosol] + H2O [cytosol] + Fe2+ [periplasm] → ADP [cytosol] + Fe2+ [cytosol] + H+ [cytosol] + Phosphate [cytosol] | several | - | WP_092592888.1 or WP_092593402.1 | -
Iron (+2) transport in via permease (no H+) | Fe2+ [periplasm] → Fe2+ [cytosol] | several | - | WP_092592083.1 | -
Magnesium (Mg+2) ABC transporter (ubtake, periplasm) | ATP [cytosol] + H2O [cytosol] + Magnesium [periplasm] → ADP [cytosol] + H+ [cytosol] + Magnesium [cytosol] + Phosphate [cytosol] | several | 3.6.3.2 | WP_092593191.1 | -
Sodium transport out via proton antiport (cytoplasm to periplasm) | Sodium [cytosol] + H+ [periplasm] → H+ [cytosol] + Sodium [periplasm] | several | - | WP_092591424.1 | -
Ammonia reversible transport (periplasm) | Ammonium [periplasm] ⇌ Ammonium [cytosol] | several | - | none (spontaneous) | -
Nickle (Ni+2) transport out via proton antiport (periplasm) | Nickel [cytosol] + H+ [periplasm] → H+ [cytosol] + Nickel [periplasm] | several | - | WP_092593954.1 or WP_092593992.1 or WP_092593998.1 | -
Nitrate transport in via nitrite antiport (periplasm) | Nitrite [cytosol] + Nitrate [periplasm] → Nitrate [cytosol] + Nitrite [periplasm] | several | - | WP_092593290.1 | -
NO transport (diffusion) | Nitric oxide [periplasm] ⇌ Nitric oxide [cytosol] | several | - | none (spontaneous) | -
O2 transport via diffusion (periplasm) | O2 [periplasm] ⇌ O2 [cytosol] | several | - | none (spontaneous) | -
Phosphate transport via ABC system (uptake, periplasm) | ATP [cytosol] + H2O [cytosol] + Phosphate [periplasm] → ADP [cytosol] + H+ [cytosol] + 2 Phosphate [cytosol] | several | 3.6.3.27 | WP_092593153.1 and WP_092593159.1 and WP_092593161.1 and WP_092593163.1 | -
Sulfate transport in via proton symport (periplasm to cytoplasm) | H+ [periplasm] + Sulfate [periplasm] → H+ [cytosol] + Sulfate [cytosol] | several | - | WP_092590530.1 | -
Thiosulfate transport via ABC system (periplasm) | ATP [cytosol] + H2O [cytosol] + Thiosulfate [periplasm] → ADP [cytosol] + H+ [cytosol] + Phosphate [cytosol] + Thiosulfate [cytosol] | several | 3.6.3.25 | - | -
Cadmium (Cd+2) transport out via proton antiport (periplasm) | Cadmium [cytosol] + H+ [periplasm] → H+ [cytosol] + Cadmium [periplasm] | several | - | WP_092593954.1 or WP_092593992.1 or WP_092593998.1 | -
Cadmium (+2) transport in via permease (no H+) | Cadmium [periplasm] → Cadmium [cytosol] | several | - | WP_092592083.1 | -
Cobalt (Co+2) transport out via proton antiport (periplasm) | Co2+ [cytosol] + H+ [periplasm] → H+ [cytosol] + Co2+ [periplasm] | several | - | WP_092593954.1 or WP_092593992.1 or WP_092593998.1 | -
Cobalt transport in via permease (no H+) | Co2+ [periplasm] → Co2+ [cytosol] | several | - | WP_092592083.1 | -
Potassium transport in via proton symport (periplasm) | H+ [periplasm] + Potassium [periplasm] → H+ [cytosol] + Potassium [cytosol] | several | - | WP_092592266.1 or (WP_092591127.1 and WP_092592266.1) or (WP_092592266.1 and WP_092592268.1) or (WP_092591127.1 and WP_092592266.1 and WP_092592268.1) | -
Potassium transport out via proton antiport (periplasm) | Potassium [cytosol] + H+ [periplasm] → H+ [cytosol] + Potassium [periplasm] | several | - | WP_092591424.1 | -
Manganese (Mn+2) transport out via proton antiport (periplasm) | Mn2+ [cytosol] + H+ [periplasm] → H+ [cytosol] + Mn2+ [periplasm] | several | - | WP_092593954.1 or WP_092593992.1 or WP_092593998.1 | -
Manganese transport in via permease (no H+) | Mn2+ [periplasm] → Mn2+ [cytosol] | several | - | WP_092592083.1 | -
Zinc (Zn+2) transport out via proton antiport (periplasm) | Zinc [cytosol] + H+ [periplasm] → H+ [cytosol] + Zinc [periplasm] | several | - | WP_092593954.1 or WP_092593992.1 or WP_092593998.1 | -
Zinc transport in via permease (no H+) | Zinc [periplasm] → Zinc [cytosol] | several | - | WP_092592083.1 | -

Genes: WP_092591225.1, WP_092592095.1, WP_092593954.1, WP_092593992.1, WP_092593998.1, WP_092592083.1, WP_092592888.1, WP_092593402.1, WP_092592266.1, WP_092591127.1, WP_092592268.1, WP_092591424.1, WP_092593191.1, WP_092593290.1, WP_092593153.1, WP_092593159.1, WP_092593161.1, WP_092593163.1, WP_092590530.1

Subsystem: Inorganic Ion Transport and Metabolism